maker-scaffold10196-snap-gene-0.15 targets (part 2 of 5)
Castanea mollissima, PlantRegMap

Genes with the motif in their promoter, continued:
augustus_masked-scaffold15232-abinit-gene-0.0, augustus_masked-scaffold15309-abinit-gene-0.1, augustus_masked-scaffold15369-abinit-gene-0.0, augustus_masked-scaffold15438-abinit-gene-0.0, augustus_masked-scaffold15496-abinit-gene-0.1, augustus_masked-scaffold15496-abinit-gene-0.2, augustus_masked-scaffold15656-abinit-gene-0.0, augustus_masked-scaffold15749-abinit-gene-0.0, augustus_masked-scaffold15777-abinit-gene-0.0, augustus_masked-scaffold15802-abinit-gene-0.0, augustus_masked-scaffold16005-abinit-gene-0.0, augustus_masked-scaffold16051-abinit-gene-0.0, augustus_masked-scaffold16070-abinit-gene-0.0, augustus_masked-scaffold16105-abinit-gene-0.0, augustus_masked-scaffold16329-abinit-gene-0.0, augustus_masked-scaffold17024-abinit-gene-0.1, augustus_masked-scaffold17048-abinit-gene-0.0, augustus_masked-scaffold17073-abinit-gene-0.1, augustus_masked-scaffold17179-abinit-gene-0.0, augustus_masked-scaffold17250-abinit-gene-0.0, augustus_masked-scaffold17328-abinit-gene-0.0, augustus_masked-scaffold17364-abinit-gene-0.1, augustus_masked-scaffold17440-abinit-gene-0.0, augustus_masked-scaffold17571-abinit-gene-0.2, augustus_masked-scaffold17578-abinit-gene-0.0,
augustus_masked-scaffold17606-abinit-gene-0.0, augustus_masked-scaffold17716-abinit-gene-0.1, augustus_masked-scaffold17811-abinit-gene-0.0, augustus_masked-scaffold17979-abinit-gene-0.1, augustus_masked-scaffold18224-abinit-gene-0.1, augustus_masked-scaffold18289-abinit-gene-0.0, augustus_masked-scaffold18336-abinit-gene-0.0, augustus_masked-scaffold18345-abinit-gene-0.0, augustus_masked-scaffold18504-abinit-gene-0.0, augustus_masked-scaffold18534-abinit-gene-0.0, augustus_masked-scaffold18697-abinit-gene-0.1, augustus_masked-scaffold18829-abinit-gene-0.1, augustus_masked-scaffold18930-abinit-gene-0.0, augustus_masked-scaffold19095-abinit-gene-0.2, augustus_masked-scaffold19241-abinit-gene-0.1, augustus_masked-scaffold19268-abinit-gene-0.1, augustus_masked-scaffold19375-abinit-gene-0.0, augustus_masked-scaffold19567-abinit-gene-0.0, augustus_masked-scaffold19814-abinit-gene-0.0, augustus_masked-scaffold20057-abinit-gene-0.1, augustus_masked-scaffold20177-abinit-gene-0.0, augustus_masked-scaffold20404-abinit-gene-0.0, augustus_masked-scaffold20561-abinit-gene-0.1, augustus_masked-scaffold20576-abinit-gene-0.0, augustus_masked-scaffold20700-abinit-gene-0.1,
augustus_masked-scaffold20702-abinit-gene-0.0, augustus_masked-scaffold20810-abinit-gene-0.0, augustus_masked-scaffold20932-abinit-gene-0.0, augustus_masked-scaffold21111-abinit-gene-0.0, augustus_masked-scaffold21311-abinit-gene-0.0, augustus_masked-scaffold21587-abinit-gene-0.0, augustus_masked-scaffold22235-abinit-gene-0.3, augustus_masked-scaffold22434-abinit-gene-0.0, augustus_masked-scaffold22438-abinit-gene-0.0, augustus_masked-scaffold22805-abinit-gene-0.1, augustus_masked-scaffold22862-abinit-gene-0.0, augustus_masked-scaffold22906-abinit-gene-0.0, augustus_masked-scaffold23016-abinit-gene-0.1, augustus_masked-scaffold23040-abinit-gene-0.1, augustus_masked-scaffold23299-abinit-gene-0.0, augustus_masked-scaffold23338-abinit-gene-0.0, augustus_masked-scaffold23535-abinit-gene-0.0, augustus_masked-scaffold23651-abinit-gene-0.0, augustus_masked-scaffold23841-abinit-gene-0.0, augustus_masked-scaffold24078-abinit-gene-0.0, augustus_masked-scaffold24129-abinit-gene-0.0, augustus_masked-scaffold24140-abinit-gene-0.0, augustus_masked-scaffold24150-abinit-gene-0.0, augustus_masked-scaffold24321-abinit-gene-0.2, augustus_masked-scaffold24373-abinit-gene-0.2,
augustus_masked-scaffold24702-abinit-gene-0.0, augustus_masked-scaffold24985-abinit-gene-0.0, augustus_masked-scaffold25032-abinit-gene-0.1, augustus_masked-scaffold25771-abinit-gene-0.0, augustus_masked-scaffold26455-abinit-gene-0.1, augustus_masked-scaffold27600-abinit-gene-0.1, augustus_masked-scaffold27925-abinit-gene-0.0, augustus_masked-scaffold27937-abinit-gene-0.0, augustus_masked-scaffold28088-abinit-gene-0.1, augustus_masked-scaffold28528-abinit-gene-0.0, augustus_masked-scaffold28594-abinit-gene-0.0, augustus_masked-scaffold28644-abinit-gene-0.0, augustus_masked-scaffold29054-abinit-gene-0.0, augustus_masked-scaffold29634-abinit-gene-0.0, augustus_masked-scaffold29651-abinit-gene-0.0, augustus_masked-scaffold30351-abinit-gene-0.0, augustus_masked-scaffold30364-abinit-gene-0.0, augustus_masked-scaffold30859-abinit-gene-0.0, augustus_masked-scaffold30944-abinit-gene-0.0, augustus_masked-scaffold31128-abinit-gene-0.0, augustus_masked-scaffold31394-abinit-gene-0.1, augustus_masked-scaffold31865-abinit-gene-0.0, augustus_masked-scaffold32998-abinit-gene-0.0, augustus_masked-scaffold33211-abinit-gene-0.0, augustus_masked-scaffold33565-abinit-gene-0.0,
augustus_masked-scaffold33950-abinit-gene-0.0, augustus_masked-scaffold33994-abinit-gene-0.1, augustus_masked-scaffold34117-abinit-gene-0.0, augustus_masked-scaffold34661-abinit-gene-0.0, augustus_masked-scaffold34679-abinit-gene-0.0, augustus_masked-scaffold34747-abinit-gene-0.1, augustus_masked-scaffold35028-abinit-gene-0.1, augustus_masked-scaffold35238-abinit-gene-0.0, augustus_masked-scaffold35392-abinit-gene-0.0, augustus_masked-scaffold35799-abinit-gene-0.0, augustus_masked-scaffold35903-abinit-gene-0.0, augustus_masked-scaffold36266-abinit-gene-0.1, augustus_masked-scaffold36435-abinit-gene-0.0, augustus_masked-scaffold37623-abinit-gene-0.0, augustus_masked-scaffold38367-abinit-gene-0.0, augustus_masked-scaffold38449-abinit-gene-0.0, augustus_masked-scaffold38574-abinit-gene-0.0, augustus_masked-scaffold39569-abinit-gene-0.1, augustus_masked-scaffold40472-abinit-gene-0.0, augustus_masked-scaffold40588-abinit-gene-0.0, g10007, g10008, g10015, g10016, g10020,
g10051, g10067, g10078, g10101, g10105, g1011, g10172, g10192, g10200, g10205, g10233, g10302, g10303, g10333, g10336, g10340, g10368, g10369, g1039, g10399, g10417, g10444, g10452, g10483, g10505,
g10536, g10572, g10582, g10603, g10610, g10636, g10688, g10689, g10721, g10744, g10798, g10821, g10828, g1087, g10883, g10906, g10916, g10928, g10946, g10954, g10961, g1097, g10979, g10992, g10998,
g11002, g11004, g11021, g1103, g1104, g11152, g11163, g11170, g11188, g11212, g11228, g11251, g11273, g11294, g11309, g11318, g11348, g1135, g11395, g11399, g11406, g11426, g1143, g11447, g11449,
g11504, g1151, g11537, g11558, g11566, g11568, g11576, g11603, g11627, g11642, g11687, g11708, g11737, g11741, g11778, g11779, g11784, g1183, g11846, g11864, g11886, g11927, g11928, g11930, g11955,
g11960, g1197, g11979, g11983, g11986, g12021, g12022, g12027, g12031, g12046, g12109, g12118, g12128, g12165, g12170, g12184, g12189, g12191, g12200, g12233, g12238, g12244, g12250, g12253, g12263,
g12289, g12307, g12310, g12315, g12341, g12342, g12371, g12380, g12388, g12458, g12501, g12521, g12529, g12540, g12553, g12557, g12571, g12579, g12590, g12591, g12592, g12597, g12609, g12629, g12636,
g12637, g12641, g12643, g12654, g1269, g127, g12702, g12707, g12742, g12745, g12764, g12790, g12808, g1286, g12876, g12883, g1289, g12900, g12936, g12945, g12963, g13031, g13032, g13074, g13076,
g13085, g13089, g13110, g1312, g13121, g13150, g13184, g1319, g13191, g13201, g13208, g13237, g13253, g13255, g1326, g1327, g13319, g13329, g13351, g13362, g13380, g13421, g13440, g13465, g13486,
g13490, g13537, g13587, g13611, g13613, g13618, g13619, g13659, g13663, g13674, g13720, g13735, g13767, g13773, g13780, g1381, g13811, g13816, g13862, g13911, g13925, g13970, g140, g14006, g14017,
g14048, g14051, g14070, g14101, g14147, g14151, g14172, g1421, g14216, g14233, g14243, g1426, g14273, g14320, g14337, g14342, g14366, g1439, g14392, g14408, g1441, g14426, g14449, g14458, g14489,
g14506, g14520, g1453, g1454, g14548, g1455, g14611, g14630, g14640, g14709, g14713, g14728, g14732, g14735, g14739, g14758, g14812, g14823, g14827, g1483, g14844, g14845, g14847, g14864, g14874,
g14880, g14941, g14984, g14999, g15000, g15029, g15048, g15110, g15132, g15161, g15165, g1517, g15178, g15179, g1521, g15261, g15278, g15283, g15291, g1530, g15310, g15353, g15374, g15444, g15484,
g15502, g15514, g15515, g15532, g15542, g15568, g15578, g15595, g15605, g15609, g15626, g15687, g15708, g15712, g15776, g15787, g15792, g15795, g15809, g15866, g1589, g15950, g15960, g15961, g15964,
g1597, g15973, g15978, g15994, g16003, g16029, g16033, g16057, g16061, g16096, g16127, g16128, g16152, g16154, g16159, g16162, g16180, g16186, g1621, g16253, g16255, g16281, g16283, g16295, g1630,
g16307, g16328, g16365, g16378, g16439, g16513, g16542, g16549, g16596, g1660, g16616, g16676, g1672, g16733, g1676, g16775, g16790, g16798, g16803, g1684, g16843, g1685, g16851, g16852, g16888,
g16892, g16912, g16983, g17004, g17005, g1701, g1702, g17022, g17025, g17063, g17064, g1707, g17086, g17100, g17116, g17126, g1714, g17173, g17190, g17219, g17251, g17269, g17295, g17310, g17316,
g17318, g17322, g17327, g17336, g17352, g17354, g17361, g1740, g17401, g17424, g17425, g17439, g17440, g17456, g17533, g17546, g17547, g17565, g17583, g17606, g17607, g17630, g1765, g17654, g17726,
g17727, g1773, g17731, g17739, g17759, g17789, g17807, g17837, g17859, g17862, g17880, g17913, g1794, g17947, g17961, g17989, g18041, g18046, g1805, g18060, g18068, g18084, g18100, g18107, g18140,
g18148, g18165, g18225, g18227, g18238, g18242, g18295, g18305, g18353, g18396, g18398, g18430, g18435, g18439, g1846, g18486, g18500, g18502, g18540, g18588, g18593, g18645, g18646, g18653, g1866,
g1868, g18687, g18716, g1873, g18734, g18737, g18743, g18746, g18769, g18775, g18784, g18798, g18848, g18884, g18890, g18891, g18892, g18926, g18932, g18936, g18938, g18952, g18964, g18968, g1897,
g18970, g18988, g19011, g19086, g19100, g19115, g19151, g19156, g19193, g19211, g19246, g19267, g1928, g19283, g19339, g19365, g19409, g19419, g19424, g19462, g19492, g19497, g1953, g19542, g19578,
g19621, g19637, g19642, g19645, g19678, g19686, g1969, g19727, g19736, g19771, g19784, g19838, g19872, g19881, g19883, g19895, g19896, g19909, g19937, g20011, g20017, g20042, g20048, g20067, g2014,
g20142, g20144, g20165, g20194, g20205, g20213, g20256, g20324, g2033, g20353, g2036, g20362, g20445, g20452, g20463, g20472, g20484, g2052, g20523, g20543, g20632, g20669, g20673, g20674, g20686,
g2072, g20794, g2081, g20841, g20852, g20878, g20880, g20884, g20997, g20999, g21003, g21010, g21043, g2109, g21109, g2112, g21142, g21196, g21220, g21222, g21239, g21242, g21257, g21261, g21286,
g21291, g21298, g21311, g21351, g21356, g21359, g21366, g21385, g21390, g21395, g2141, g21492, g21520, g21549, g21550, g21559, g21566, g2157, g21603, g21632, g21656, g21657, g21660, g21691, g21697,
g21710, g21740, g21755, g21778, g21861, g21897, g21901, g21902, g21903, g21932, g21935, g21946, g21955, g21966, g21981, g22013, g22024, g22025, g22035, g22039, g22053, g22091, g22112, g22126, g22140,
g22149, g22187, g22213, g22219, g22233, g22297, g22309, g22312, g22334, g22359, g22362, g22370, g22378, g22401, g22437, g22438, g22456, g22464, g22477, g22501, g22511, g22539, g22557, g2256, g22561,
g22585, g22591, g22596, g22603, g22611, g22717, g22736, g22750, g22771, g22775, g22807, g22820, g22832, g22834, g22835, g22863, g22864, g22865, g22870, g22905, g22913, g22923, g22962, g23002, g23004,
g23015, g2304, g23056, g23059, g23101, g23104, g23133, g23153, g23177, g23183, g23221, g23228, g23246, g23327, g23344, g23353, g23358, g23376, g23393, g2341, g23441, g23487, g23497, g23573, g2359,
g23592, g23605, g23632, g23674, g23676, g23755, g23762, g23772, g23781, g23799, g23852, g23864, g23868, g23871, g23887, g23902, g2391, g23912, g23922, g23934, g23939, g23950, g23968, g23969, g23976,
g24029, g24031, g24052, g24073, g2409, g24093, g24104, g24145, g24147, g24208, g24249, g24266, g24282, g24287, g24324, g2438, g24383, g24416, g24427, g24454, g24455, g2447, g24509, g24556, g24573,
g24616, g24619, g24651, g24654, g24656, g24698, g24711, g24717, g24722, g24734, g24761, g24814, g24825, g24826, g24828, g2483, g24881, g24896, g24959, g24964, g24989, g2500, g2501, g25048, g25076,
g25093, g25126, g25133, g25134, g2514, g25150, g25160, g25162, g25165, g25167, g25170, g25179, g25205, g25218, g25289, g2530, g25366, g25401, g2542, g25421, g25447, g25465, g25511, g25550, g2560,
g25608, g2562, g25652, g25673, g25677, g25694, g25697, g25698, g25713, g25715, g25727, g2574, g25750, g25755, g25770, g2588, g2589, g25896, g25912, g25913, g25925, g25947, g25977, g25979, g25982,
g2599, g25998, g26008, g26009, g26017, g26038, g26045, g26050, g26123, g26153, g26157, g26221, g26222, g26231, g26236, g26252, g26253, g26284, g26302, g26325, g26330, g26400, g26421, g26443, g2645,
g26451, g26452, g26453, g26457, g26467, g26488, g26501, g26531, g26593, g26598, g2666, g26664, g26665, g2667, g26671, g26672, g26678, g26706, g26730, g26761, g26775, g26779, g26785, g268, g26808,
g26814, g26827, g26830, g2687, g26873, g26882, g26883, g26905, g26936, g26938, g26967, g27022, g2705, g27050, g27065, g27066, g2707, g27086, g27115, g27151, g27152, g27181, g2719, g27201, g27213,
g27214, g27234, g27239, g27256, g2726, g27268, g27279, g27309, g27311, g27329, g27388, g27434, g27439, g27448, g27456, g27505, g27506, g27540, g27563, g27567, g27569, g27595, g27601, g27604, g27616,
g27626, g27718, g27775, g27780, g27789, g27802, g2783, g27836, g27843, g2786, g27879, g27883, g27886, g27908, g27911, g27920, g27934, g27951, g2801, g2802, g28023, g28049, g28064, g28082, g28140,
g28173, g28196, g28202, g28241, g28253, g28256, g28314, g28317, g28350, g28378, g2838, g28387, g28389, g28390, g28400, g28409, g28422, g28429, g285, g28505, g28519, g28537, g28538, g28561, g28563,
g28584, g2859, g28597, g2861, g28618, g28633, g28648, g28663, g28669, g28684, g28694, g28695, g28702, g28736, g28739, g28751, g28775, g28783, g28857, g28886, g28906, g28937, g28940, g28961, g28966,
g2899, g29027, g29061, g29096, g29140, g29170, g29175, g2919, g29235, g2924, g29251, g29259, g29278, g29289, g29325, g29349, g29392, g29422, g2943, g29437, g2958, g29581, g29593, g29632, g29633,
g29650, g29712, g29725, g29774, g29791, g29823, g29839, g29845, g29853, g29903, g29920, g2997, g30032, g30039, g30047, g30089, g30112, g30125, g30126, g30133, g30166, g30198, g3022, g30223, g3024,
g3025, g30263, g30306, g30324, g30362, g30387, g30417, g30430, g30454, g30480, g30481, g30482, g305, g30513, g30642, g30679, g3069, g30691, g30713, g30715, g30718, g30720, g30733, g30781, g30803,
g30821, g30823, g30834, g30843, g3087, g30870, g30877, g3088, g30883, g30891, g30931, g30932, g30953, g30955, g31041, g31066, g31078, g3114, g31159, g31161, g31215, g3123, g31230, g31264, g31265,
g31281, g31291, g31375, g31377, g3139, g31396, g31418, g31472, g31552, g31571, g3158, g31584, g31603, g3161, g31625, g31628, g31636, g31637, g31646, g31655, g31659, g31662, g31664, g31667, g31672,
g31681, g31683, g31696, g31719, g31729, g3173, g31739, g31747, g31748, g31803, g31805, g31821, g31823, g31834, g3185, g31851, g31865, g3189, g31903, g31938, g31999, g32042, g3205, g32054, g32067,
g32098, g32158, g32176, g32196, g32205, g32234, g32256, g32262, g32272, g32287, g32291, g32293, g32312, g32315, g32348, g32364, g32434, g32443, g32471, g32579, g32582, g32644, g32653, g3270, g32721,
g32731, g32760, g32786, g32808, g3283, g32831, g32833, g32835, g32852, g32859, g32931, g32948, g32950, g3298, g32980, g33002, g33016, g33042, g33052, g33067, g33082, g3310, g33112, g33115, g33120,
g33192, g33216, g33226, g33295, g33396, g33423, g3343, g33457, g33495, g33498, g33554, g33564, g3357, g33593, g33602, g33619, g33620, g33631, g33656, g33660, g33669, g33706, g33751, g33781, g33787,
g33788, g33804, g33807, g33822, g33836, g33886, g33893, g3390, g33923, g33976, g33992, g34037, g34055, g34067, g34101, g34144, g34148, g34151, g34196, g34209, g34214, g34223, g3423, g34236, g34269,
g34272, g34283, g34284, g34304, g34305, g3431, g34318, g3432, g34330, g34331, g34338, g34349, g34357, g34364, g34439, g34449, g34450, g34451, g34465, g34473, g34487, g34502, g34509, g34516, g34536,
g34538, g34542, g34543, g34590, g34594, g34613, g34616, g34639, g34667, g34732, g34733, g34745, g34752, g34754, g34769, g34775, g34823, g3489, g34910, g34916, g34960, g34979, g35015, g35019, g35023,
g35033, g35053, g35064, g35079, g35089, g35103, g35132, g35139, g35151, g35169, g35185, g35192, g35223, g35227, g35242, g35243, g35258, g35286, g35299, g35305, g35319, g35403, g35413, g35414, g35420,
g35441, g35449, g3547, g35486, g35511, g35518, g35528, g35529, g3553, g35546, g3557, g35577, g35585, g35617, g35645, g35648, g35664, g35678, g35690, g35707, g35732, g35733, g35776, g35793, g35810,
g35814, g35844, g35846, g3586, g35877, g35887, g35891, g359, g35950, g35951, g35971, g35980, g35988, g36002, g36050, g36056, g36061, g36072, g36073, g36078, g36079, g36096, g36114, g36186, g36187,
g36188, g36197, g36227, g36235, g36268, g36338, g3634, g36364, g36382, g36385, g36413, g3642, g36431, g3647, g365, g36508, g36515, g36538, g36550, g36570, g36610, g3662, g36663, g36698, g36755,
g36756, g36819, g36830, g36831, g36834, g36884, g36890, g36924, g36927, g3694, g36946, g36948, g37025, g37027, g37028, g37047, g37054, g37101, g37102, g37156, g3718, g37210, g3722, g37226, g37243,
g37272, g37328, g37355, g37363, g3737, g3738, g37425, g37466, g37475, g37536, g37547, g37557, g37566, g37597, g37614, g37625, g37674, g37678, g37786, g37795, g37808, g37840, g37854, g37866, g37880,
g37908, g37921, g37922, g37943, g38026, g3804, g38041, g38060, g38117, g38123, g38176, g3818, g38187, g38204, g38236, g38237, g38286, g38309, g38315, g38429, g38457, g38524, g38614, g3863, g38635,
g38738, g38742, g38758, g38776, g38825, g38847, g38860, g38972, g38975, g38994, g39005, g39008, g39021, g39032, g39035, g39044, g39056, g39087, g39092, g39100, g3912, g39144, g39271, g39288, g39301,
g39319, g39331, g39350, g39351, g39372, g39384, g39403, g39423, g39426, g3947, g39471, g39489, g39491, g39503, g3951, g39548, g39559, g39572, g39583, g39590, g39611, g39637, g39653, g39657, g39660,
g3969, g39717, g39765, g39776, g39825, g3983, g39834, g39856, g39869, g39871, g39878, g3991, g39962, g39973, g4001, g40010, g40077, g40089, g4013, g40134, g40141, g40172, g40174, g40177, g40190,
g40204, g40232, g40247, g40266, g40275, g40304, g40342, g40374, g40425, g40450, g40470, g40474, g40484, g40535, g40555, g40569, g4057, g40602, g40651, g40664, g40693, g40714, g40738, g40759, g40766,
g40791, g40804, g40806, g40827, g40842, g40844, g40848, g40855, g40856, g40883, g40892, g40897, g40908, g4094, g40948, g40950, g40951, g40960, g40971, g40973, g40988, g40995, g41020, g41022, g4104,
g41045, g41121, g41150, g41180, g41190, g41208, g41227, g41229, g41282, g4129, g41304, g41314, g41353, g41363, g41370, g41386, g41387, g41403, g41454, g41476, g41486, g41542, g41552, g41561, g4161,
g41618, g4162, g41649, g41668, g41722, g41766, g4180, g41824, g41870, g41935, g41948, g41951, g41977, g41998, g42026, g42039, g42043, g42047, g42053, g42133, g42146, g422, g42214, g42243, g42258,
g4227, g42275, g42276, g42280, g42296, g42301, g42329, g42331, g42340, g42342, g42345, g42351, g42388, g42412, g4243, g42480, g42481, g42529, g42538, g42605, g4263, g42679, g42682, g42691, g42701,
g42708, g42715, g4279, g42843, g42873, g42897, g42908, g42928, g42934, g42938, g42947, g42959, g43012, g43014, g43038, g43039, g43042, g43101, g43102, g43110, g43116, g43129, g43158, g43194, g43243,
g43307, g43325, g43376, g43451, g43471, g43479, g43484, g43515, g43516, g43525, g43543, g43548, g43553, g43568, g43574, g43631, g43640, g43681, g43699, g43713, g43726, g43778, g43807, g43818, g43821,
g43836, g43847, g4385, g43858, g43859, g43866, g4387, g43879, g43888, g44010, g44014, g44024, g44031, g44065, g44074, g44078, g44112, g44121, g44128, g4414, g44141, g44148, g44162, g44174, g442,
g44217, g44271, g44292, g44296, g44303, g44313, g44331, g44333, g44385, g44407, g4444, g44450, g44451, g44474, g44501, g44521, g44531, g44532, g44547, g44563, g44638, g44641, g44673, g44680, g44688,
g4471, g44786, g44800, g4485, g4489, g44898, g44945, g44965, g44990, g44995, g45005, g45024, g45032, g45044, g4505, g45078, g45111, g45114, g45122, g45123, g4513, g45182, g45233, g45248, g45255,
g45334, g45358, g45359, g45363, g45370, g45372, g45385, g45421, g45422, g45461, g45497, g45501, g45523, g45538, g45558, g4558, g45591, g45597, g4560, g45681, g45682, g45722, g45753, g45755, g45756,
g45780, g45781, g45802, g45803, g45880, g45935, g46012, g46078, g46105, g46121, g46139, g46149, g46157, g46162, g46193, g46214, g46215, g46266, g46352, g46381, g46384, g46392, g46410, g46426, g46427,
g46435, g46480, g46499, g4651, g46546, g46579, g46580, g4659, g46610, g46627, g46657, g46658, g46718, g46721, g46750, g46765, g46807, g46814, g46865, g46866, g46873, g46890, g46917, g46945, g4695,
g46951, g46972, g46976, g46982, g46992, g47011, g4705, g47054, g47102, g47124, g47133, g47147, g47164, g47198, g47207, g47219, g47224, g47262, g47267, g47274, g47377, g47386, g47436, g47563, g47577,
g47587, g47589, g47592, g47628, g47630, g47652, g47661, g47677, g47735, g47742, g47743, g47744, g47754, g47786, g47809, g47845, g47922, g47944, g4797, g47995, g48117, g48126, g48129, g48134, g48160,
g48177, g48188, g48213, g48224, g48280, g4832, g48411, g48430, g4846, g48505, g48515, g48521, g48522, g48523, g48531, g48551, g48554, g48645, g48646, g48649, g48676, g48691, g48732, g48752, g48757,
g48761, g48768, g48771, g48799, g48802, g48807, g48821, g48835, g48849, g48862, g48864, g48869, g4888, g48887, g48915, g48931, g48933, g48992, g49097, g49110, g49112, g49114, g49123, g49127, g49132,
g49160, g49199, g49253, g49305, g49309, g49313, g49325, g49337, g49356, g4936, g49371, g49408, g49466, g49470, g49527, g49529, g49542, g49553, g49561, g4957, g49587, g4960, g4962, g49636, g49687,
g49699, g49708, g49711, g49712, g49716, g49723, g49753, g49761, g49809, g49813, g4984, g49845, g49862, g49868, g49881, g49885, g49919, g49922, g4994, g49947, g49953, g49957, g49961, g49971, g50003,
g50009, g50010, g50051, g50098, g50099, g50128, g5017, g50186, g50214, g50224, g5024, g50255, g50298, g5030, g50328, g50384, g50482, g50488, g50502, g50543, g50558, g50574, g50580, g50593, g5060,
g50619, g50620, g50649, g50651, g50660, g50696, g50708, g50719, g50729, g50763, g50773, g50781, g50805, g50825, g5085, g50861, g50863, g50878, g50885, g5090, g50919, g50952, g5096, g50996, g51004,
g51041, g51052, g51053, g51063, g51072, g51078, g51137, g51142, g5117, g51203, g51209, g5121, g51215, g51255, g51265, g51283, g51285, g51289, g51333, g51359, g51368, g51370, g51380, g5143, g51495,
g51501, g51511, g51522, g51526, g51539, g51583, g51598, g51721, g51775, g51779, g51795, g51799, g5181, g51830, g51832, g51838, g51908, g51924, g51943, g51958, g5196, g52, g52008, g52054, g52065,
g5208, g52093, g52210, g52245, g52315, g52331, g5234, g52346, g5239, g52392, g52413, g52422, g52431, g52447, g52485, g52570, g52579, g52580, g52591, g52649, g52660, g52671, g52687, g52710, g52748,
g5275, g52759, g52772, g52793, g52798, g52799, g52819, g52821, g52875, g52903, g52929, g52967, g52983, g52987, g52991, g53010, g53036, g53072, g53074, g53185, g53199, g53228, g53233, g53238, g53243,
g53310, g53312, g5336, g53361, g53373, g53401, g53418, g53429, g53467, g53475, g53490, g53518, g53533, g53539, g5354, g53540, g53541, g53565, g5359, g53596, g53651, g53703, g53727, g53728, g53752,
g5376, g53762, g5380, g53810, g53833, g53834, g53882, g53888, g53893, g53924, g53949, g54, g54095, g54108, g54132, g54222, g5425, g54254, g54264, g54284, g54285, g54299, g54308, g54309, g54331,
g54363, g5440, g54404, g54448, g5445, g54450, g54452, g5446, g54472, g54480, g54487, g5456, g54592, g54634, g54645, g54685, g54700, g54715, g54785, g5479, g54793, g54795, g54810, g54819, g5486,
g54878, g5488, g5489, g54904, g54912, g54927, g54949, g54965, g55057, g5509, g55122, g55125, g55126, g55132, g55163, g55173, g552, g55202, g55206, g55299, g55322, g5535, g5539, g55393, g55398,
g55441, g5550, g55515, g55581, g55601, g55603, g55616, g5562, g55655, g55662, g55670, g55686, g55730, g55740, g55753, g55776, g55783, g55786, g55824, g55833, g55862, g55898, g55918, g55934, g55938,
g5594, g55943, g55970, g56019, g5605, g56051, g56071, g56129, g5614, g56178, g56252, g56283, g56286, g5631, g56319, g56325, g56328, g56340, g56346, g56384, g56418, g56419, g56431, g5644, g56490,
g56496, g565, g56522, g56558, g56571, g56575, g56590, g56623, g56644, g56684, g5671, g56726, g56729, g56784, g56786, g56815, g56846, g56852, g56862, g56871, g56889, g5691, g56934, g5697, g56995,
g56998, g5701, g57061, g57089, g57090, g57121, g57127, g57139, g57155, g57197, g572, g57200, g57219, g57222, g57253, g57290, g57304, g57309, g57312, g57447, g57448, g57456, g57517, g5752, g5755,
g57562, g57572, g57590, g57598, g5761, g57614, g5762, g57623, g5769, g57705, g57730, g57752, g57797, g578, g57846, g57857, g5786, g57861, g57862, g57875, g57883, g57884, g57927, g5797, g57985,
g57996, g58009, g5801, g58023, g58046, g58068, g58076, g58087, g58107, g58169, g58210, g58224, g58276, g58280, g58292, g58293, g58318, g58328, g58329, g58346, g58359, g58370, g58402, g58419, g58434,
g58435, g58485, g58489, g58491, g58526, g58568, g58586, g58589, g58601, g58620, g58623, g58641, g58642, g58648, g58655, g58665, g58671, g58686, g5869, g58697, g58727, g58730, g58734, g58737, g58775,
g58780, g58787, g58788, g58825, g58833, g58930, g59006, g59007, g59035, g59068, g59072, g59125, g59126, g59148, g59150, g59190, g59202, g59217, g5923, g5924, g59258, g59259, g59269, g59287, g59299,
g59309, g59316, g59318, g59353, g59372, g59398, g59440, g59478, g5948, g59513, g59525, g59529, g59534, g59535, g59550, g59552, g59553, g59624, g59625, g5964, g59667, g59678, g59684, g5970, g59725,
g59732, g59733, g59738, g59745, g59763, g59790, g59810, g59817, g59841, g599, g59901, g59934, g59992, g6, g60006, g60013, g60030, g60039, g60112, g6012, g60184, g60216, g603, g60325, g60418
